Protein biosynthesis > ribosome biogenesis > small ribosomal subunit (SSU) > SSU processome > pre-40S ribosomal subunit nuclear assembly > assembly factor (NOC4)
Marchantia polymorpha, MapMan bin assignment (PLAZA 5.0)

Identifier: 17.1.3.2.1.13
Parent bin: Protein biosynthesis > ribosome biogenesis > small ribosomal subunit (SSU) > SSU processome > pre-40S ribosomal subunit nuclear assembly

Genes assigned to this bin (1):
- Mapoly0043s0054
